Fructose and mannose metabolism in Thermicanus aegyptius DSM 12793
Subsystem of EMBL GEMs Thermicanus aegyptius DSM 12793, a genome-scale metabolic model of Thermicanus aegyptius DSM 12793. It holds 3 reactions and 4 genes.
The model file names no subsystems; reactions are grouped by the subsystem or pathway that their identifiers have in BiGG, VMH, KEGG or MetaCyc, so a group may be only a fragment of its pathway.

1. D Fructose 1 phosphate D glyceraldehyde 3 phosphate lyase, EC 4.1.2.13
   D-Fructose 1-phosphate <-> Dihydroxyacetone phosphate + D-Glyceraldehyde  (cytosol)
   Genes: WP_028987031.1

2. Mannose 1 phosphate guanylyltransferase, EC 2.7.7.13
   GTP + H+ + D-Mannose 1-phosphate -> GDP-D-mannose + Diphosphate  (cytosol)
   Genes: WP_052329812.1 or WP_084213482.1

3. D sorbitol dehydrogenase  D fructose producing, EC 1.1.1.15
   NAD+ + D-Sorbitol -> D-Fructose + H+ + NADH  (cytosol)
   Genes: WP_028987526.1

Genes: WP_028987031.1, WP_052329812.1, WP_084213482.1, WP_028987526.1